A KEGG organism pathway
Organism: Microbacterium plantarum (Prokaryotes > Bacteria > Actinomycetota > Microbacterium)
Genes are placed on KEGG's reference pathway by orthology. The organism may not use every step.
Only part of this genome's gene assignments is listed here.

## Genes
VC184_01235: DNA-3-methyladenine glycosylase I [K01246; EC 3.2.2.20]
ligA (VC184_07225): DNA ligase (NAD+) [K01972; EC 6.5.1.2]
polA (VC184_07980): DNA polymerase I [K02335; EC 2.7.7.7]
VC184_10930: A/G-specific adenine glycosylase [K03575; EC 3.2.2.31]
VC184_11770: uracil-DNA glycosylase [K03648; EC 3.2.2.27]

Name of this pathway: Base excision repair - Microbacterium plantarum
KEGG pathway mpln03410
Class: Genetic Information Processing > Replication and repair

Base excision repair (BER) is the predominant DNA damage repair pathway for the processing of small base lesions, derived from oxidation and alkylation damages. BER is normally defined as DNA repair initiated by lesion-specific DNA glycosylases and completed by either of the two sub-pathways: short-patch BER where only one nucleotide is replaced and long-patch BER where 2-13 nucleotides are replaced. Each sub-pathway of BER relies on the formation of protein complexes that assemble at the site of the DNA lesion and facilitate repair in a coordinated fashion. This process of complex formation appears to provide an increase in specificity and efficiency to the BER pathway, thereby facilitating the maintenance of genome integrity by preventing the accumulation of highly toxic repair intermediates.
